lipid IVA biosynthesis (P. putida)

Organism: Rhodobacter sphaeroides 2.4.1
Source: GCF_000012905Cyc 28.1 (computationally predicted pathway/genome database)

Identifier: PWY-8073
Synonyms: lipid-A-precursor biosynthesis (P. putida)
Pathway class: Lipid IVA Biosynthesis
Linked pathways: UDP-N-acetyl-α-D-glucosamine -> UDP-N-acetyl-D-glucosamine biosynthesis I; a (3R)-3-hydroxydecanoyl-[acp] -> palmitate biosynthesis II (bacteria and plant cytoplasm)
Evidence: computational

Reaction steps:
1. UDP-N-acetyl-α-D-glucosamine + a (3R)-3-hydroxydecanoyl-[acp] => UDP-3-O-[(3R)-3-hydroxydecanoyl]-N-acetyl-α-D-glucosamine + a soluble [acyl-carrier protein] (EC 2.3.1.129; RXN-20789)
   enzyme: acyl-[acyl-carrier-protein]--UDP-N- acetylglucosamine O-acyltransferase, encoded by lpxA (RSP_2714)
2. UDP-3-O-[(3R)-3-hydroxydecanoyl]-N-acetyl-α-D-glucosamine + H2O => UDP-3-O-(3-hydroxydecanoyl)-α-D-glucosamine + acetate (EC 3.5.1.108; RXN-20788)
   enzyme: UDP-3-O-(3-hydroxymyristoyl) N-acetylglucosamine deacetylase, encoded by envA (RSP_2115)
3. a (3R)-3-hydroxydodecanoyl-[acp] + UDP-3-O-(3-hydroxydecanoyl)-α-D-glucosamine => UDP-2-N-[(3R)-3-hydroxydodecanoyl]-3-O-[(3R)-3-hydroxydecanoyl]-α-D-glucosamine + a soluble [acyl-carrier protein] + H+ (EC 2.3.1.191; RXN-20787)
   enzyme: UDP-3-O-(3-hydroxymyristoyl) glucosamine N-acyltransferase, encoded by lpxD (RSP_2775)
4. UDP-2-N-[(3R)-3-hydroxydodecanoyl]-3-O-[(3R)-3-hydroxydecanoyl]-α-D-glucosamine + H2O => lipid X (P. putida) + UMP + 2 H+ (EC 3.6.1.54; RXN-20786)
   enzyme: hypothetical protein, encoded by RSP_2715; evidence: computational, PMID 15189570
5. lipid X (P. putida) + UDP-2-N-[(3R)-3-hydroxydodecanoyl]-3-O-[(3R)-3-hydroxydecanoyl]-α-D-glucosamine => lipid A disaccharide (P. putida) + UDP + H+ (EC 2.4.1.182; RXN-20785)
   enzyme: lipid-A-disaccharide synthase, encoded by lpxB (RSP_2716)
6. lipid A disaccharide (P. putida) + ATP => lipid IVA (P. putida) + ADP + H+ (EC 2.7.1.130; RXN-20784)
   enzyme: lipid-A-disaccharide kinase, encoded by lpxK (RSP_1462)

Genes (6): lpxA, envA, lpxD, RSP_2715, lpxB, lpxK
